Pathway: Glycine, serine and threonine metabolism - Borrelia salvatorii RT5S
KEGG pathway bsaa00260
Organism: Borrelia salvatorii RT5S
Genes are placed on KEGG's reference pathway by orthology. The organism may not use every step.
Only part of this genome's gene assignments is listed here.
Class: Metabolism > Amino acid metabolism

Serine is derived from 3-phospho-D-glycerate, an intermediate of glycolysis, and glycine is derived from serine. Threonine is an essential amino acid, which animals cannot synthesize. In bacteria and plants, threonine is derived from aspartate.

Reactions:
- 2-Phospho-D-glycerate <=> 3-Phospho-D-glycerate (R01518, EC 5.4.2.11). Catalysed by 2,3-bisphosphoglycerate-dependent phosphoglycerate mutase: gpmA (LSO06_03410).
